Heme biosynthesis in Limnochorda pilosa HC45

Genome GCF_001544015.1 (Other_Bacillota); 11 of 14 orthologous groups present.

- GlnS, Glutamyl-tRNA synthetase (COG0008; EC 6.1.1.17): LIP_RS02780 (WP_068134037.1, 560 aa), LIP_RS06610 (WP_068135909.1, 486 aa)
  tRNA(Glu) + L-glutamate + ATP = L-glutamyl-tRNA(Glu) + AMP + diphosphate
- HemA, Glutamyl-tRNA reductase (COG0373; EC 1.2.1.70): LIP_RS05865 (WP_068135559.1, 445 aa)
  (S)-4-amino-5-oxopentanoate + tRNA(Glu) + NADP(+) = L-glutamyl-tRNA(Glu) + NADPH + H(+)
- HemL, Glutamate-1-semialdehyde aminotransferase (COG0001; EC 5.4.3.8): LIP_RS06685 (WP_231699401.1, 427 aa), LIP_RS14150 (WP_231699312.1, 436 aa), LIP_RS14885 (WP_068140138.1, 429 aa)
  (S)-4-amino-5-oxopentanoate = 5-aminolevulinate
- HemB, Delta-aminolevulinic acid dehydratase (porphobilinogen synthase) (COG0113; EC 4.2.1.24): LIP_RS14890 (WP_231699313.1, 334 aa)
  2 5-aminolevulinate = porphobilinogen + 2 H2O + H(+)
- HemC, Porphobilinogen deaminase (COG0181; EC 2.5.1.61): LIP_RS05875 (WP_068135563.1, 302 aa)
  4 porphobilinogen + H2O = hydroxymethylbilane + 4 NH4(+)
- HemD, Uroporphyrinogen-III synthase (COG1587; EC 4.2.1.75): LIP_RS14895 (WP_231699446.1, 273 aa)
  hydroxymethylbilane = uroporphyrinogen III + H2O
- HemE, Uroporphyrinogen-III decarboxylase (COG0407; EC 4.1.1.37): LIP_RS03325 (WP_082725797.1, 384 aa), LIP_RS03420 (WP_068134365.1, 308 aa)
  uroporphyrinogen III + 4 H(+) = coproporphyrinogen III + 4 CO2
- HemN, Coproporphyrinogen III oxidase, SAM-dependent (COG0635; EC 1.3.98.3): LIP_RS12490 (WP_068141996.1, 409 aa)
  coproporphyrinogen III + 2 S-adenosyl-L-methionine = protoporphyrinogen IX + 2 5'-deoxyadenosine + 2 L-methionine + 2 CO2
- HemY, Protoporphyrinogen IX oxidase (COG1232; EC 1.3.3.4): LIP_RS03335 (WP_144440305.1, 489 aa)
  protoporphyrinogen IX + 3 O2 = protoporphyrin IX + 3 H2O2
- HemH, Protoheme ferro-lyase (ferrochelatase) (COG0276; EC 4.99.1.1): LIP_RS03330 (WP_068134313.1, 308 aa)
- CysG2, Siroheme synthase (precorrin-2 oxidase/ferrochelatase domain) (COG1648; EC 1.3.1.76): LIP_RS15875 (WP_068140584.1, 219 aa)
  precorrin-2 + NAD(+) = sirohydrochlorin + NADH + 2 H(+)
Not found in this genome: HemF (COG0408), FldA (COG0716), HemJ (COG1981)
